Organism: Rattus norvegicus (translated from human by orthology)

Regulation collected from pathway and interaction resources:
1. Hnf4a acts on [this gene product] [SPIKE; PMID 18163890]
2. Cdx1 induces transcription of [this gene product] [DoRothEA-A, ExTRI, HTRI, HTRIdb, NTNU.Curated, TRRUST, DoRothEA confidence A; PMID 18819935]
3. Cdx2 induces transcription of [this gene product] [DoRothEA-A, ExTRI, HTRI, HTRIdb, NTNU.Curated, TRRUST, DoRothEA confidence A; PMID 18819935]
4. Transcription factors without a cited paper, each regulates transcription of [this gene product]: Hnf4a [PAZAR, TFe, DoRothEA confidence A]
5. Binding partners, no direction known: [this gene product] [HINT, HPRD; PMID 27298358, 33067392, 11790773]

Target: Dsc2
Identifier: D3ZJR7